L-alanine degradation via transaminase pathway in Aspergillus fumigatiaffinis

Class: Amino-acid degradation. Proteins placed by automatic annotation (unreviewed entries).

Other members. Genes: CNMCM6805_004514 (A0A8H4GWA4)
